# Chlorocyclohexane and chlorobenzene degradation - Rubrobacter radiotolerans
KEGG pathway rrd00361
Organism: Rubrobacter radiotolerans (Prokaryotes > Bacteria > Actinomycetota > Rubrobacter)
Projected from a reference pathway through KEGG orthologs, so not all of it need apply to this organism.
Class: Metabolism > Xenobiotics biodegradation and metabolism

Reactions:
  1,3,4,6-Tetrachloro-1,4-cyclohexadiene => 2,4,5-Trichloro-2,5-cyclohexadiene-1-ol. 1,3,4,6-Tetrachloro-1,4-cyclohexadiene + H2O <=> 2,4,5-Trichloro-2,5-cyclohexadiene-1-ol + Hydrochloric acid (R05369, EC 3.8.1.5). Catalysed by haloalkane dehalogenase: RradSPS_1846.
  2,4,5-Trichloro-2,5-cyclohexadiene-1-ol => 2,5-Dichloro-2,5-cyclohexadiene-1,4-diol. 2,4,5-Trichloro-2,5-cyclohexadiene-1-ol + H2O <=> 2,5-Dichloro-2,5-cyclohexadiene-1,4-diol + Hydrochloric acid (R05370, EC 3.8.1.5). Catalysed by haloalkane dehalogenase: RradSPS_1846.
  Chloroacetic acid => Glycolate. Chloroacetic acid + H2O <=> Glycolate + Hydrochloric acid (R05287, EC 3.8.1.2). Catalysed by 2-haloacid dehalogenase: RradSPS_1615, RradSPS_2511.
  4-Chlorocatechol => 3-Chloro-cis,cis-muconate. 4-Chlorocatechol + Oxygen <=> 3-Chloro-cis,cis-muconate (R04258, EC 1.13.11.1). Catalysed by catechol 1,2-dioxygenase: RradSPS_1709.
  4-Chlorocatechol => 5-Chloro-2-hydroxymuconic semialdehyde. 4-Chlorocatechol + Oxygen <=> 5-Chloro-2-hydroxymuconic semialdehyde (R05406, EC 1.13.11.2). Catalysed by catechol 2,3-dioxygenase: RradSPS_0598.
  beta-1,2,3,4,5,6-Hexachlorocyclohexane => beta-2,3,4,5,6-Pentachlorocyclohexanol. beta-1,2,3,4,5,6-Hexachlorocyclohexane + H2O <=> beta-2,3,4,5,6-Pentachlorocyclohexanol + Hydrochloric acid (R07669, EC 3.8.1.5). Catalysed by haloalkane dehalogenase: RradSPS_1846.
  beta-2,3,4,5,6-Pentachlorocyclohexanol => beta-2,3,5,6-Tetrachloro-1,4-cyclohexanediol. beta-2,3,4,5,6-Pentachlorocyclohexanol + H2O <=> beta-2,3,5,6-Tetrachloro-1,4-cyclohexanediol + Hydrochloric acid (R07670, EC 3.8.1.5). Catalysed by haloalkane dehalogenase: RradSPS_1846.
  Tetrachlorocatechol => Tetrachloro-cis,cis-muconate. Tetrachlorocatechol + Oxygen <=> Tetrachloro-cis,cis-muconate (R09134, EC 1.13.11.1). Catalysed by catechol 1,2-dioxygenase: RradSPS_1709.
